MapMan bin: Protein homeostasis > ubiquitin-proteasome system > ubiquitin-fold protein conjugation > ubiquitin conjugation (ubiquitylation) > ubiquitin-ligase E3 activities > HECT-type E3 ligase activities
Species: Setaria italica
Database: MapMan bin assignment (PLAZA 5.0)
Identifier: 19.2.2.1.4.1
Parent bin: Protein homeostasis > ubiquitin-proteasome system > ubiquitin-fold protein conjugation > ubiquitin conjugation (ubiquitylation) > ubiquitin-ligase E3 activities
Child terms with annotated genes: Protein homeostasis > ubiquitin-proteasome system > ubiquitin-fold protein conjugation > ubiquitin conjugation (ubiquitylation) > ubiquitin-ligase E3 activities > HECT-type E3 ligase activities > monomeric E3 ubiquitin ligase (HECT) (11)

Protein homeostasis > ubiquitin-proteasome system > ubiquitin-fold protein conjugation > ubiquitin conjugation (ubiquitylation) > ubiquitin-ligase E3 activities > HECT-type E3 ligase activities > monomeric E3 ubiquitin ligase (HECT) (11):
Seita.6G203000 Seita.6G202900 Seita.7G028700 Seita.2G250600 Seita.3G045100 Seita.3G213700 Seita.2G152700 Seita.3G302600 Seita.9G138500 Seita.7G270000 Seita.1G001500
